# Redox homeostasis > ascorbate-based redox regulation > ascorbate metabolism > L-galactose biosynthesis pathway > L-galactono-1,4-lactone dehydrogenase (GLDH)

Organism: Chenopodium quinoa
Source: MapMan bin assignment (MapMan store resource 546)

Genes assigned to this bin (2):
- aur62040849-ra
- aur62030366-ra

Identifier: 10.5.8.1.8
Parent bin: Redox homeostasis > ascorbate-based redox regulation > ascorbate metabolism > L-galactose biosynthesis pathway
